Organism: Desulfuromusa kysingii. Proteins placed by automatic annotation (unreviewed entries).

Member: molybdopterin synthase (EC 2.8.1.12). Genes: SAMN05660420_01765 (A0A1H4A1I5), SAMN05660420_03133 (A0A1H4DX82)
  2 [molybdopterin-synthase sulfur-carrier protein]-C-terminal-Gly-aminoethanethioate + cyclic pyranopterin phosphate + H2O = molybdopterin + 2 [molybdopterin-synthase sulfur-carrier protein]-C-terminal Gly-Gly + 2 H(+) [RHEA:26333]
Member: molybdopterin adenylyltransferase (EC 2.7.7.75). Genes: SAMN05660420_02346 (A0A1H4BZT7)
  molybdopterin + ATP + H(+) = adenylyl-molybdopterin + diphosphate [RHEA:31331]
Member: molybdopterin molybdotransferase (EC 2.10.1.1). Genes: SAMN05660420_01759 (A0A1H4A1C8), SAMN05660420_02697 (A0A1H4CW12), SAMN05660420_02698 (A0A1H4CWS6), SAMN05660420_03060 (A0A1H4DQM3)
  adenylyl-molybdopterin + molybdate = Mo-molybdopterin + AMP + H(+) [RHEA:35047]
Member: GTP 3',8-cyclase (EC 4.1.99.22). Genes: moaA (SAMN05660420_01766, A0A1H4A222), moaA (SAMN05660420_03061, A0A1H4DQM6)
  GTP + AH2 + S-adenosyl-L-methionine = (8S)-3',8-cyclo-7,8-dihydroguanosine 5'-triphosphate + 5'-deoxyadenosine + L-methionine + A + H(+) [RHEA:49576]
Member: cyclic pyranopterin monophosphate synthase (EC 4.6.1.17). Genes: moaC (SAMN05660420_01764, A0A1H4A1L5), moaC (SAMN05660420_02625, A0A1H4CNJ6)
  (8S)-3',8-cyclo-7,8-dihydroguanosine 5'-triphosphate = cyclic pyranopterin phosphate + diphosphate [RHEA:49580]
Other members. Genes: SAMN05660420_01760 (A0A1H4A295)

Pathway: molybdopterin biosynthesis (cofactor biosynthesis) in Desulfuromusa kysingii.
